Dimethylallyl diphosphate biosynthesis in Trinickia violacea

Class: Isoprenoid biosynthesis. Proteins placed by automatic annotation (unreviewed entries).

Sub-pathway: dimethylallyl diphosphate from (2E)-4-hydroxy-3-methylbutenyl diphosphate
Step 1 of 1: 4-hydroxy-3-methylbut-2-enyl diphosphate reductase (EC 1.17.7.4). Genes: ispH (FAZ95_04460, A0A4P8IRH8), ispH (FAZ95_23880, A0A4P8IXI3)
  isopentenyl diphosphate + 2 oxidized [2Fe-2S]-[ferredoxin] + H2O = (2E)-4-hydroxy-3-methylbut-2-enyl diphosphate + 2 reduced [2Fe-2S]-[ferredoxin] + 2 H(+) [RHEA:24488]
  dimethylallyl diphosphate + 2 oxidized [2Fe-2S]-[ferredoxin] + H2O = (2E)-4-hydroxy-3-methylbut-2-enyl diphosphate + 2 reduced [2Fe-2S]-[ferredoxin] + 2 H(+) [RHEA:24825]
